Organism: Camelimonas lactis. Proteins placed by automatic annotation (unreviewed entries).

Sub-pathway: L-threonine from L-aspartate
Step 1 of 5: aspartate kinase (EC 2.7.2.4). Genes: EV666_111125 (A0A4R2GQ48)
  L-aspartate + ATP = 4-phospho-L-aspartate + ADP [RHEA:23776]
Step 2 of 5: aspartate-semialdehyde dehydrogenase (EC 1.2.1.11). Genes: asd (EV666_10382, A0A4R2GVB2)
  L-aspartate 4-semialdehyde + phosphate + NADP(+) = 4-phospho-L-aspartate + NADPH + H(+) [RHEA:24284]
Step 4 of 5: homoserine kinase (EC 2.7.1.39). Genes: thrB (EV666_101390, A0A4R2GY00)
  L-homoserine + ATP = O-phospho-L-homoserine + ADP + H(+) [RHEA:13985]
Step 5 of 5: threonine synthase (EC 4.2.3.1). Genes: EV666_101396 (A0A4R2GYM1)
  O-phospho-L-homoserine + H2O = L-threonine + phosphate [RHEA:10840]

Not placed at a step:
Other members. Genes: EV666_101593 (A0A4V2RXZ3)

Pathway: L-threonine biosynthesis (amino-acid biosynthesis) in Camelimonas lactis.
